Fatty acid biosynthesis - Allostella humosa
KEGG pathway shum00061
Organism: Allostella humosa (Prokaryotes > Bacteria > Alphaproteobacteria > Allostella)
Projected from a reference pathway through KEGG orthologs, so not all of it need apply to this organism.
Class: Metabolism > Lipid metabolism

Fatty acid biosynthesis, elongation (module M00083, complete in this genome)
1) Acetyl-[acyl-carrier protein] + Malonyl-[acyl-carrier protein] => Acetoacetyl-[acp]. Acetyl-[acyl-carrier protein] + Malonyl-[acyl-carrier protein] <=> Acetoacetyl-[acp] + CO2 + Acyl-carrier protein (R04355, EC 2.3.1.179). Catalysed by 3-oxoacyl-[acyl-carrier-protein] synthase II: fabF (STHU_05390), STHU_05400, STHU_23330.
2) Acetoacetyl-[acp] <=> (3R)-3-Hydroxybutanoyl-[acyl-carrier protein]. (3R)-3-Hydroxybutanoyl-[acyl-carrier protein] + NADP+ <=> Acetoacetyl-[acp] + NADPH + H+ (R04533, EC 1.1.1.100). Catalysed by 3-oxoacyl-[acyl-carrier protein] reductase: STHU_01580, fabG_1 (STHU_05410), STHU_07090, STHU_11890, STHU_13940, STHU_16040, STHU_16200, STHU_19200, fabG_2 (STHU_23310), STHU_36030, fabG_4 (STHU_42150), fabG_5 (STHU_45740), STHU_46180, STHU_46190, STHU_50590, STHU_51030.
3) (3R)-3-Hydroxybutanoyl-[acyl-carrier protein] <=> But-2-enoyl-[acyl-carrier protein]. (3R)-3-Hydroxybutanoyl-[acyl-carrier protein] <=> But-2-enoyl-[acyl-carrier protein] + H2O (R04428, EC 4.2.1.59). Catalysed by 3-hydroxyacyl-[acyl-carrier-protein] dehydratase: STHU_05380, fabZ (STHU_26660).
4) But-2-enoyl-[acyl-carrier protein] <=> Butyryl-[acp]. Butyryl-[acp] + NAD+ <=> But-2-enoyl-[acyl-carrier protein] + NADH + H+ (R04429, EC 1.3.1.9). Catalysed by enoyl-[acyl-carrier protein] reductase I: fabI-2 (STHU_04230); enoyl-[acyl-carrier protein] reductase II: STHU_13390. Alternatively: Butyryl-[acp] + NADP+ <=> But-2-enoyl-[acyl-carrier protein] + NADPH + H+ (R04430, EC 1.3.1.10). Catalysed by enoyl-[acyl-carrier protein] reductase I: fabI-2.
5) Butyryl-[acp] + Malonyl-[acyl-carrier protein] => 3-Oxohexanoyl-[acp]. Butyryl-[acp] + Malonyl-[acyl-carrier protein] <=> 3-Oxohexanoyl-[acp] + CO2 + Acyl-carrier protein (R04952, EC 2.3.1.179). Catalysed by 3-oxoacyl-[acyl-carrier-protein] synthase II: fabF, STHU_05400, STHU_23330.
6) 3-Oxohexanoyl-[acp] <=> (3R)-3-Hydroxyhexanoyl-[acyl-carrier protein]. (3R)-3-Hydroxyhexanoyl-[acyl-carrier protein] + NADP+ <=> 3-Oxohexanoyl-[acp] + NADPH + H+ (R04953, EC 1.1.1.100). Catalysed by 3-oxoacyl-[acyl-carrier protein] reductase: STHU_01580, fabG_1, STHU_07090, STHU_11890, STHU_13940, STHU_16040, STHU_16200, STHU_19200, fabG_2, STHU_36030, fabG_4, fabG_5, STHU_46180, STHU_46190, STHU_50590, STHU_51030.
7) (3R)-3-Hydroxyhexanoyl-[acyl-carrier protein] <=> trans-Hex-2-enoyl-[acp]. (3R)-3-Hydroxyhexanoyl-[acyl-carrier protein] <=> trans-Hex-2-enoyl-[acp] + H2O (R04954, EC 4.2.1.59). Catalysed by 3-hydroxyacyl-[acyl-carrier-protein] dehydratase: STHU_05380, fabZ.
8) trans-Hex-2-enoyl-[acp] <=> Hexanoyl-[acp]. Hexanoyl-[acp] + NAD+ <=> trans-Hex-2-enoyl-[acp] + NADH + H+ (R04955, EC 1.3.1.9). Catalysed by enoyl-[acyl-carrier protein] reductase I: fabI-2; enoyl-[acyl-carrier protein] reductase II: STHU_13390. Alternatively: Hexanoyl-[acp] + NADP+ <=> trans-Hex-2-enoyl-[acp] + NADPH + H+ (R04956, EC 1.3.1.10). Catalysed by enoyl-[acyl-carrier protein] reductase I: fabI-2.
9) Hexanoyl-[acp] + Malonyl-[acyl-carrier protein] => 3-Oxooctanoyl-[acp]. Hexanoyl-[acp] + Malonyl-[acyl-carrier protein] <=> 3-Oxooctanoyl-[acp] + CO2 + Acyl-carrier protein (R04957, EC 2.3.1.179). Catalysed by 3-oxoacyl-[acyl-carrier-protein] synthase II: fabF, STHU_05400, STHU_23330.
10) 3-Oxooctanoyl-[acp] <=> (3R)-3-Hydroxyoctanoyl-[acyl-carrier protein]. (3R)-3-Hydroxyoctanoyl-[acyl-carrier protein] + NADP+ <=> 3-Oxooctanoyl-[acp] + NADPH + H+ (R04536, EC 1.1.1.100). Catalysed by 3-oxoacyl-[acyl-carrier protein] reductase: STHU_01580, fabG_1, STHU_07090, STHU_11890, STHU_13940, STHU_16040, STHU_16200, STHU_19200, fabG_2, STHU_36030, fabG_4, fabG_5, STHU_46180, STHU_46190, STHU_50590, STHU_51030.
11) (3R)-3-Hydroxyoctanoyl-[acyl-carrier protein] <=> trans-Oct-2-enoyl-[acp]. (3R)-3-Hydroxyoctanoyl-[acyl-carrier protein] <=> trans-Oct-2-enoyl-[acp] + H2O (R04537, EC 4.2.1.59). Catalysed by 3-hydroxyacyl-[acyl-carrier-protein] dehydratase: STHU_05380, fabZ.
12) trans-Oct-2-enoyl-[acp] <=> Octanoyl-[acp]. Octanoyl-[acp] + NAD+ <=> trans-Oct-2-enoyl-[acp] + NADH + H+ (R04958, EC 1.3.1.9). Catalysed by enoyl-[acyl-carrier protein] reductase I: fabI-2; enoyl-[acyl-carrier protein] reductase II: STHU_13390. Alternatively: Octanoyl-[acp] + NADP+ <=> trans-Oct-2-enoyl-[acp] + NADPH + H+ (R04959, EC 1.3.1.10). Catalysed by enoyl-[acyl-carrier protein] reductase I: fabI-2.
13) Octanoyl-[acp] + Malonyl-[acyl-carrier protein] => 3-Oxodecanoyl-[acp]. Octanoyl-[acp] + Malonyl-[acyl-carrier protein] <=> 3-Oxodecanoyl-[acp] + CO2 + Acyl-carrier protein (R04960, EC 2.3.1.179). Catalysed by 3-oxoacyl-[acyl-carrier-protein] synthase II: fabF, STHU_05400, STHU_23330.
14) 3-Oxodecanoyl-[acp] <=> (3R)-3-Hydroxydecanoyl-[acyl-carrier protein]. (3R)-3-Hydroxydecanoyl-[acyl-carrier protein] + NADP+ <=> 3-Oxodecanoyl-[acp] + NADPH (R04534, EC 1.1.1.100). Catalysed by 3-oxoacyl-[acyl-carrier protein] reductase: STHU_01580, fabG_1, STHU_07090, STHU_11890, STHU_13940, STHU_16040, STHU_16200, STHU_19200, fabG_2, STHU_36030, fabG_4, fabG_5, STHU_46180, STHU_46190, STHU_50590, STHU_51030.
15) (3R)-3-Hydroxydecanoyl-[acyl-carrier protein] <=> trans-Dec-2-enoyl-[acp]. (3R)-3-Hydroxydecanoyl-[acyl-carrier protein] <=> trans-Dec-2-enoyl-[acp] + H2O (R04535, EC 4.2.1.59). Catalysed by 3-hydroxyacyl-[acyl-carrier-protein] dehydratase: STHU_05380, fabZ.
16) trans-Dec-2-enoyl-[acp] <=> Decanoyl-[acp]. Decanoyl-[acp] + NAD+ <=> trans-Dec-2-enoyl-[acp] + NADH + H+ (R04961, EC 1.3.1.9). Catalysed by enoyl-[acyl-carrier protein] reductase I: fabI-2; enoyl-[acyl-carrier protein] reductase II: STHU_13390. Alternatively: Decanoyl-[acp] + NADP+ <=> trans-Dec-2-enoyl-[acp] + NADPH + H+ (R04962, EC 1.3.1.10). Catalysed by enoyl-[acyl-carrier protein] reductase I: fabI-2.
17) Decanoyl-[acp] + Malonyl-[acyl-carrier protein] => 3-Oxododecanoyl-[acp]. Decanoyl-[acp] + Malonyl-[acyl-carrier protein] <=> 3-Oxododecanoyl-[acp] + CO2 + Acyl-carrier protein (R04963, EC 2.3.1.179). Catalysed by 3-oxoacyl-[acyl-carrier-protein] synthase II: fabF, STHU_05400, STHU_23330.
18) 3-Oxododecanoyl-[acp] <=> (3R)-3-Hydroxydodecanoyl-[acyl-carrier protein]. (3R)-3-Hydroxydodecanoyl-[acyl-carrier protein] + NADP+ <=> 3-Oxododecanoyl-[acp] + NADPH + H+ (R04964, EC 1.1.1.100). Catalysed by 3-oxoacyl-[acyl-carrier protein] reductase: STHU_01580, fabG_1, STHU_07090, STHU_11890, STHU_13940, STHU_16040, STHU_16200, STHU_19200, fabG_2, STHU_36030, fabG_4, fabG_5, STHU_46180, STHU_46190, STHU_50590, STHU_51030.
19) (3R)-3-Hydroxydodecanoyl-[acyl-carrier protein] <=> trans-Dodec-2-enoyl-[acp]. (3R)-3-Hydroxydodecanoyl-[acyl-carrier protein] <=> trans-Dodec-2-enoyl-[acp] + H2O (R04965, EC 4.2.1.59). Catalysed by 3-hydroxyacyl-[acyl-carrier-protein] dehydratase: STHU_05380, fabZ.
20) trans-Dodec-2-enoyl-[acp] <=> Dodecanoyl-[acyl-carrier protein]. Dodecanoyl-[acyl-carrier protein] + NAD+ <=> trans-Dodec-2-enoyl-[acp] + NADH + H+ (R04724, EC 1.3.1.9). Catalysed by enoyl-[acyl-carrier protein] reductase I: fabI-2; enoyl-[acyl-carrier protein] reductase II: STHU_13390. Alternatively: Dodecanoyl-[acyl-carrier protein] + NADP+ <=> trans-Dodec-2-enoyl-[acp] + NADPH + H+ (R04725, EC 1.3.1.10). Catalysed by enoyl-[acyl-carrier protein] reductase I: fabI-2.
21) Dodecanoyl-[acyl-carrier protein] + Malonyl-[acyl-carrier protein] => 3-Oxotetradecanoyl-[acp]. Dodecanoyl-[acyl-carrier protein] + Malonyl-[acyl-carrier protein] <=> 3-Oxotetradecanoyl-[acp] + CO2 + Acyl-carrier protein (R04726, EC 2.3.1.179). Catalysed by 3-oxoacyl-[acyl-carrier-protein] synthase II: fabF, STHU_05400, STHU_23330.
22) 3-Oxotetradecanoyl-[acp] <=> (3R)-3-Hydroxytetradecanoyl-[acyl-carrier protein]. (3R)-3-Hydroxytetradecanoyl-[acyl-carrier protein] + NADP+ <=> 3-Oxotetradecanoyl-[acp] + NADPH + H+ (R04566, EC 1.1.1.100). Catalysed by 3-oxoacyl-[acyl-carrier protein] reductase: STHU_01580, fabG_1, STHU_07090, STHU_11890, STHU_13940, STHU_16040, STHU_16200, STHU_19200, fabG_2, STHU_36030, fabG_4, fabG_5, STHU_46180, STHU_46190, STHU_50590, STHU_51030.
23) (3R)-3-Hydroxytetradecanoyl-[acyl-carrier protein] <=> trans-Tetradec-2-enoyl-[acp]. (3R)-3-Hydroxytetradecanoyl-[acyl-carrier protein] <=> trans-Tetradec-2-enoyl-[acp] + H2O (R04568, EC 4.2.1.59). Catalysed by 3-hydroxyacyl-[acyl-carrier-protein] dehydratase: STHU_05380, fabZ.
24) trans-Tetradec-2-enoyl-[acp] <=> Tetradecanoyl-[acp]. Tetradecanoyl-[acp] + NAD+ <=> trans-Tetradec-2-enoyl-[acp] + NADH + H+ (R04966, EC 1.3.1.9). Catalysed by enoyl-[acyl-carrier protein] reductase I: fabI-2; enoyl-[acyl-carrier protein] reductase II: STHU_13390. Alternatively: Tetradecanoyl-[acp] + NADP+ <=> trans-Tetradec-2-enoyl-[acp] + NADPH + H+ (R04967, EC 1.3.1.10). Catalysed by enoyl-[acyl-carrier protein] reductase I: fabI-2.
25) Tetradecanoyl-[acp] + Malonyl-[acyl-carrier protein] => 3-Oxohexadecanoyl-[acp]. Tetradecanoyl-[acp] + Malonyl-[acyl-carrier protein] <=> 3-Oxohexadecanoyl-[acp] + CO2 + Acyl-carrier protein (R04968, EC 2.3.1.179). Catalysed by 3-oxoacyl-[acyl-carrier-protein] synthase II: fabF, STHU_05400, STHU_23330.
26) 3-Oxohexadecanoyl-[acp] <=> (3R)-3-Hydroxypalmitoyl-[acyl-carrier protein]. (3R)-3-Hydroxypalmitoyl-[acyl-carrier protein] + NADP+ <=> 3-Oxohexadecanoyl-[acp] + NADPH + H+ (R04543, EC 1.1.1.100). Catalysed by 3-oxoacyl-[acyl-carrier protein] reductase: STHU_01580, fabG_1, STHU_07090, STHU_11890, STHU_13940, STHU_16040, STHU_16200, STHU_19200, fabG_2, STHU_36030, fabG_4, fabG_5, STHU_46180, STHU_46190, STHU_50590, STHU_51030.
27) (3R)-3-Hydroxypalmitoyl-[acyl-carrier protein] <=> trans-Hexadec-2-enoyl-[acp]. (3R)-3-Hydroxypalmitoyl-[acyl-carrier protein] <=> trans-Hexadec-2-enoyl-[acp] + H2O (R04544, EC 4.2.1.59). Catalysed by 3-hydroxyacyl-[acyl-carrier-protein] dehydratase: STHU_05380, fabZ.
28) trans-Hexadec-2-enoyl-[acp] <=> Hexadecanoyl-[acp]. Hexadecanoyl-[acp] + NAD+ <=> trans-Hexadec-2-enoyl-[acp] + NADH + H+ (R04969, EC 1.3.1.9). Catalysed by enoyl-[acyl-carrier protein] reductase I: fabI-2; enoyl-[acyl-carrier protein] reductase II: STHU_13390. Alternatively: Hexadecanoyl-[acp] + NADP+ <=> trans-Hexadec-2-enoyl-[acp] + NADPH + H+ (R04970, EC 1.3.1.10). Catalysed by enoyl-[acyl-carrier protein] reductase I: fabI-2.

Fatty acid biosynthesis, initiation (module M00082, complete in this genome)
1) Acetyl-CoA <=> Malonyl-CoA. ATP + Acetyl-CoA + HCO3- <=> ADP + Orthophosphate + Malonyl-CoA (R00742, EC 6.4.1.2). Catalysed by acetyl-CoA carboxylase, biotin carboxylase subunit: STHU_16810; acetyl-CoA carboxylase carboxyl transferase subunit alpha: accA (STHU_51210); acetyl-CoA carboxylase carboxyl transferase subunit beta: accD (STHU_00520); acetyl-CoA carboxylase biotin carboxyl carrier protein: STHU_16800.
2) Malonyl-CoA => Malonyl-[acyl-carrier protein]. Malonyl-CoA + Acyl-carrier protein <=> CoA + Malonyl-[acyl-carrier protein] (R01626, EC 2.3.1.39). Catalysed by [acyl-carrier-protein] S-malonyltransferase: STHU_23300.
3) From the substrate of step 1: Acetyl-CoA => Acetyl-[acyl-carrier protein]. Reaction R01624. No gene is listed for this step.
4) Acetyl-[acyl-carrier protein] + Malonyl-[acyl-carrier protein] => Acetoacetyl-[acp]. Reaction R04355 (fabF, STHU_05400, STHU_23330), as in step 1 of module M00083.
  Alternative to steps 3-4: Acetyl-CoA + Malonyl-[acyl-carrier protein] => Acetoacetyl-[acp]. Acetyl-CoA + Malonyl-[acyl-carrier protein] <=> Acetoacetyl-[acp] + CoA + CO2 (R10707, EC 2.3.1.180). Catalysed by 3-oxoacyl-[acyl-carrier-protein] synthase III: fabH (STHU_20920).

Further reactions
  Hexadecanoic acid => Palmitoyl-CoA. ATP + Hexadecanoic acid + CoA <=> AMP + Palmitoyl-CoA + Diphosphate (R01280, EC 6.2.1.3). Catalysed by long-chain-fatty-acid---CoA ligase: STHU_07380, STHU_17840, STHU_17850, STHU_17870, STHU_42940, STHU_44210, STHU_48390.
  Acyl-[acyl-carrier protein] + Malonyl-[acyl-carrier protein] => 3-Oxoacyl-[acyl-carrier protein]. Acyl-[acyl-carrier protein] + Malonyl-[acyl-carrier protein] <=> 3-Oxoacyl-[acyl-carrier protein] + CO2 + Acyl-carrier protein (R02768, EC 2.3.1.179). Catalysed by 3-oxoacyl-[acyl-carrier-protein] synthase II: fabF, STHU_05400, STHU_23330.
  3-Oxoacyl-[acyl-carrier protein] <=> (3R)-3-Hydroxyacyl-[acyl-carrier protein]. (3R)-3-Hydroxyacyl-[acyl-carrier protein] + NADP+ <=> 3-Oxoacyl-[acyl-carrier protein] + NADPH + H+ (R02767, EC 1.1.1.100). Catalysed by 3-oxoacyl-[acyl-carrier protein] reductase: STHU_01580, fabG_1, STHU_07090, STHU_11890, STHU_13940, STHU_16040, STHU_16200, STHU_19200, fabG_2, STHU_36030, fabG_4, fabG_5, STHU_46180, STHU_46190, STHU_50590, STHU_51030.
  (3R)-3-Hydroxyacyl-[acyl-carrier protein] <=> trans-2,3-Dehydroacyl-[acyl-carrier protein]. (3R)-3-Hydroxyacyl-[acyl-carrier protein] <=> trans-2,3-Dehydroacyl-[acyl-carrier protein] + H2O (R10208, EC 4.2.1.59). Catalysed by 3-hydroxyacyl-[acyl-carrier-protein] dehydratase: STHU_05380, fabZ.
  trans-2,3-Dehydroacyl-[acyl-carrier protein] <=> Acyl-[acyl-carrier protein]. Acyl-[acyl-carrier protein] + NAD+ <=> trans-2,3-Dehydroacyl-[acyl-carrier protein] + NADH + H+ (R01403, EC 1.3.1.9). Catalysed by enoyl-[acyl-carrier protein] reductase I: fabI-2; enoyl-[acyl-carrier protein] reductase II: STHU_13390.
  trans-2,3-Dehydroacyl-[acyl-carrier protein] <=> Acyl-[acyl-carrier protein]. Acyl-[acyl-carrier protein] + NADP+ <=> trans-2,3-Dehydroacyl-[acyl-carrier protein] + NADPH + H+ (R01404, EC 1.3.1.10). Catalysed by enoyl-[acyl-carrier protein] reductase I: fabI-2.
  Hexadecanoyl-[acp] + Malonyl-[acyl-carrier protein] => 3-Oxostearoyl-[acp]. Hexadecanoyl-[acp] + Malonyl-[acyl-carrier protein] <=> 3-Oxostearoyl-[acp] + Acyl-carrier protein + CO2 (R07762, EC 2.3.1.179). Catalysed by 3-oxoacyl-[acyl-carrier-protein] synthase II: fabF, STHU_05400, STHU_23330.
  3-Oxostearoyl-[acp] <=> (3R)-3-Hydroxyoctadecanoyl-[acyl-carrier protein]. 3-Oxostearoyl-[acp] + NADPH + H+ <=> (3R)-3-Hydroxyoctadecanoyl-[acyl-carrier protein] + NADP+ (R07763, EC 1.1.1.100). Catalysed by 3-oxoacyl-[acyl-carrier protein] reductase: STHU_01580, fabG_1, STHU_07090, STHU_11890, STHU_13940, STHU_16040, STHU_16200, STHU_19200, fabG_2, STHU_36030, fabG_4, fabG_5, STHU_46180, STHU_46190, STHU_50590, STHU_51030.
  (3R)-3-Hydroxyoctadecanoyl-[acyl-carrier protein] <=> (2E)-Octadecenoyl-[acp]. (3R)-3-Hydroxyoctadecanoyl-[acyl-carrier protein] <=> (2E)-Octadecenoyl-[acp] + H2O (R07764, EC 2.3.1.-, 4.2.1.-). Catalysed by 3-hydroxyacyl-[acyl-carrier-protein] dehydratase: STHU_05380, fabZ.
  (2E)-Octadecenoyl-[acp] <=> Octadecanoyl-[acyl-carrier protein]. (2E)-Octadecenoyl-[acp] + NADH + H+ <=> Octadecanoyl-[acyl-carrier protein] + NAD+ (R07765, EC 1.3.1.9). Catalysed by enoyl-[acyl-carrier protein] reductase I: fabI-2; enoyl-[acyl-carrier protein] reductase II: STHU_13390.
  Long-chain fatty acid => Long-chain acyl-CoA. ATP + Long-chain fatty acid + CoA <=> AMP + Diphosphate + Long-chain acyl-CoA (R00390, EC 6.2.1.3). Catalysed by long-chain-fatty-acid---CoA ligase: STHU_07380, STHU_17840, STHU_17850, STHU_17870, STHU_42940, STHU_44210, STHU_48390.

Modules complete in this genome
  beta-Oxidation, acyl-CoA synthesis (M00086)
  Fatty acid biosynthesis, initiation (M00082)
  Fatty acid biosynthesis, elongation (M00083)
